One subsystem of EMBL GEMs Chryseobacterium polytrichastri DSM 26899, a genome-scale metabolic model of Chryseobacterium polytrichastri DSM 26899: 7 reactions and 13 genes.
The model file names no subsystems; reactions are grouped by the subsystem or pathway that their identifiers have in BiGG, VMH, KEGG or MetaCyc, so a group may be only a fragment of its pathway.

- L-Alanine ⇌ D-Alanine in the cytosol. Alanine racemase (EC 5.1.1.1), encoded by WP_073295221.1.
- 2-Oxoglutarate + L-Alanine ⇌ L-Glutamate + Pyruvate in the cytosol. L-alanine transaminase (EC 2.6.1.2), encoded by WP_073294574.1 or WP_073295047.1.
- 2-Oxoglutarate + L-Aspartate ⇌ L-Glutamate + Oxaloacetate in the cytosol. Aspartate transaminase (EC 2.6.1.1), encoded by WP_073289962.1 or WP_073290720.1 or WP_073294574.1 or WP_073295047.1 or WP_073296920.1.
- L-Asparagine + H2O → L-Aspartate + Ammonium in the periplasm. L-asparaginase (EC 3.5.1.38), encoded by WP_073291128.1.
- L-Asparagine + H2O → L-Aspartate + Ammonium in the cytosol. L-asparaginase (EC 3.5.1.38), encoded by WP_073291128.1 or WP_073295634.1 or WP_073297922.1.
- L-Aspartate + ATP + L-Glutamine + H2O → AMP + L-Asparagine + L-Glutamate + H+ + Diphosphate in the cytosol. Asparagine synthase (glutamine-hydrolysing) (EC 6.3.5.4), encoded by WP_073291093.1 or WP_073292514.1 or WP_073292779.1.
- L-Aspartate → Fumarate + Ammonium in the cytosol. L-aspartase (EC 4.3.1.1), encoded by WP_073296256.1.

Subsystem: Alanine and Aspartate Metabolism